Clusters of the STRING functional association network
Organism: Manihot esculenta

Mostly uncharacterized, incl. Protein TRM32-like, and SPEAR family: A0A140H8R6, A0A140H8R8, MANES_S086200, A0A2C9U837, A0A2C9UC10, A0A2C9UFM8, A0A2C9UG63, A0A2C9UKJ8, A0A2C9UQA5, A0A2C9UQB3, A0A2C9URZ0, A0A2C9UVL1, A0A2C9V897, A0A2C9VGU4, A0A2C9VGW0, A0A2C9VS72, A0A2C9VZ71, A0A2C9W1S6, A0A2C9W3U2, A0A2C9WNL5
Mostly uncharacterized, incl. Protein TRM32-like, and Procambium histogenesis: MANES_S086200, A0A2C9U837, A0A2C9UC10, A0A2C9UFM8, A0A2C9UKJ8, A0A2C9UQB3, A0A2C9VGU4, A0A2C9VGW0, A0A2C9VS72, A0A2C9VZ71, A0A2C9WNL5
Mixed, incl. Protein TRM32-like, and VQ motif-containing protein 15/22: A0A2C9UQB3, A0A2C9VGU4, A0A2C9VGW0, A0A2C9VZ71, A0A2C9WNL5
Mixed, incl. SPEAR family, and At3g27210-like: A0A2C9UG63, A0A2C9URZ0, A0A2C9V897, A0A2C9W1S6, A0A2C9W3U2
Mixed, incl. Ceramidase activity, and Myosin-binding protein: A0A251JI94, A0A2C9UAT7, A0A2C9UGL1, A0A2C9V078, A0A2C9VB56, A0A2C9WKP4
Mixed, incl. Ceramidase activity, and Protein TRM32-like: MANES_S042700, A0A2C9U024, A0A2C9U6F7, A0A2C9USI1, A0A2C9UWB9, A0A2C9V0Y0, A0A2C9V1I6, A0A2C9V2D9, A0A2C9V9I2, A0A2C9VAJ3, A0A2C9VKX3, A0A2C9VVH8, A0A2C9VXZ4, A0A2C9W2I1, A0A2C9WCQ6
Mixed, incl. CYC/TB1, R domain, and Ceramidase activity: MANES_S042700, A0A2C9U024, A0A2C9UWB9, A0A2C9V9I2, A0A2C9VKX3, A0A2C9VVH8, A0A2C9WCQ6
Mixed, incl. Protein TRM32-like, and Ceramidase activity: A0A2C9U6F7, A0A2C9USI1, A0A2C9V0Y0, A0A2C9V2D9, A0A2C9VAJ3, A0A2C9VXZ4
Mixed, incl. WUSCHEL-related homeobox 8/9-like, and Transcription factor bHLH95-like, basic helix-loop-helix domain: A0A251LYG7, A0A2C9U438, A0A2C9U6T2, A0A2C9U7Q4, A0A2C9VXF6, A0A2C9W3Y2
Mostly uncharacterized, incl. Protein of unknown function, DUF573, and Protein of unknown function DUF1645, plant: MANES_S095900, MANES_S016500, A0A251J6W3, A0A251JVS4, A0A251LJT3, A0A2C9U4G7, A0A2C9U6A1, A0A2C9U6Q0, A0A2C9U7R5, A0A2C9U8F7, A0A2C9U8G9, A0A2C9U8V9, A0A2C9U8X3, A0A2C9UAH4, A0A2C9UFJ1, A0A2C9UGS3, A0A2C9UHI9, A0A2C9UJV8, A0A2C9UPL1, A0A2C9UQJ9, A0A2C9UT99, A0A2C9UWU0, A0A2C9UWV2, A0A2C9UXR9, A0A2C9V057, A0A2C9V0T1, A0A2C9V3M8, A0A2C9V5R6, A0A2C9VAT4, A0A2C9VCY3, A0A2C9VHC0, A0A2C9VHN3, A0A2C9VM84, A0A2C9VMA4, A0A2C9VPL2, A0A2C9VQN5, A0A2C9VW31, A0A2C9VY43, A0A2C9VY89, A0A2C9VZP2, A0A2C9W0I8, A0A2C9W260, A0A2C9W2N7, A0A2C9W2T6, A0A2C9W3X7, A0A2C9W5T4, A0A2C9W6H2, A0A2C9W7L5, A0A2C9W9L4, A0A2C9WGH6, A0A2C9WGP2, A0A2C9WHX1, A0A2C9WLX3, A0A2C9WNY3
Mostly uncharacterized, incl. Protein of unknown function, DUF573, and RNA demethylase ALKBH9B/ALKBH10B-like: MANES_S095900, MANES_S016500, A0A251J6W3, A0A251LJT3, A0A2C9U4G7, A0A2C9U6A1, A0A2C9U6Q0, A0A2C9U7R5, A0A2C9U8F7, A0A2C9U8G9, A0A2C9U8V9, A0A2C9UAH4, A0A2C9UFJ1, A0A2C9UGS3, A0A2C9UHI9, A0A2C9UJV8, A0A2C9UPL1, A0A2C9UWU0, A0A2C9UWV2, A0A2C9V0T1, A0A2C9V3M8, A0A2C9V5R6, A0A2C9VAT4, A0A2C9VHC0, A0A2C9VHN3, A0A2C9VM84, A0A2C9VMA4, A0A2C9VPL2, A0A2C9VQN5, A0A2C9VW31, A0A2C9VY43, A0A2C9VY89, A0A2C9VZP2, A0A2C9W2N7, A0A2C9W2T6, A0A2C9W3X7, A0A2C9W5T4, A0A2C9W7L5, A0A2C9W9L4, A0A2C9WGH6, A0A2C9WGP2, A0A2C9WHX1, A0A2C9WLX3
Mostly uncharacterized, incl. Protein of unknown function, DUF573, and RNA demethylase ALKBH9B/ALKBH10B-like: MANES_S095900, MANES_S016500, A0A251J6W3, A0A251LJT3, A0A2C9U4G7, A0A2C9U6A1, A0A2C9U6Q0, A0A2C9U7R5, A0A2C9U8F7, A0A2C9U8G9, A0A2C9U8V9, A0A2C9UAH4, A0A2C9UFJ1, A0A2C9UGS3, A0A2C9UJV8, A0A2C9UPL1, A0A2C9UWU0, A0A2C9V0T1, A0A2C9V5R6, A0A2C9VHC0, A0A2C9VHN3, A0A2C9VM84, A0A2C9VPL2, A0A2C9VQN5, A0A2C9VW31, A0A2C9VY43, A0A2C9VY89, A0A2C9VZP2, A0A2C9W2N7, A0A2C9W2T6, A0A2C9W3X7, A0A2C9W5T4, A0A2C9W7L5, A0A2C9W9L4, A0A2C9WGH6, A0A2C9WGP2, A0A2C9WHX1, A0A2C9WLX3
Mostly uncharacterized, incl. Protein of unknown function, DUF573, and RNA demethylase ALKBH9B/ALKBH10B-like: MANES_S016500, A0A251J6W3, A0A2C9U4G7, A0A2C9U6A1, A0A2C9U6Q0, A0A2C9U7R5, A0A2C9U8F7, A0A2C9U8G9, A0A2C9U8V9, A0A2C9UAH4, A0A2C9UFJ1, A0A2C9UGS3, A0A2C9UPL1, A0A2C9UWU0, A0A2C9V0T1, A0A2C9V5R6, A0A2C9VHC0, A0A2C9VHN3, A0A2C9VPL2, A0A2C9VW31, A0A2C9VY43, A0A2C9VY89, A0A2C9VZP2, A0A2C9W2N7, A0A2C9W3X7, A0A2C9W5T4, A0A2C9W7L5, A0A2C9WGP2
Mixed, incl. Protein of unknown function, DUF573, and RNA demethylase ALKBH9B/ALKBH10B-like: MANES_S016500, A0A251J6W3, A0A2C9U4G7, A0A2C9U6A1, A0A2C9U6Q0, A0A2C9U7R5, A0A2C9U8F7, A0A2C9U8V9, A0A2C9UAH4, A0A2C9UFJ1, A0A2C9UPL1, A0A2C9UWU0, A0A2C9V5R6, A0A2C9VHN3, A0A2C9VPL2, A0A2C9VW31, A0A2C9VZP2, A0A2C9W2N7, A0A2C9W3X7, A0A2C9W5T4, A0A2C9W7L5, A0A2C9WGP2
Mixed, incl. RNA demethylase ALKBH9B/ALKBH10B-like, and Cyclin-dependent kinase inhibitor: MANES_S016500, A0A251J6W3, A0A2C9U6A1, A0A2C9U6Q0, A0A2C9U7R5, A0A2C9UFJ1, A0A2C9UWU0, A0A2C9V5R6, A0A2C9VPL2, A0A2C9VZP2, A0A2C9W7L5
Mixed, incl. Myosin-binding protein, and Zinc finger protein 3-like: A0A251J6W3, A0A2C9U6Q0, A0A2C9U7R5, A0A2C9VPL2, A0A2C9VZP2
Mixed, incl. Protein of unknown function, DUF573, and Peptidyl-threonine modification: A0A2C9U4G7, A0A2C9U8F7, A0A2C9U8V9, A0A2C9UAH4, A0A2C9UPL1, A0A2C9VHN3, A0A2C9VW31, A0A2C9W2N7, A0A2C9W3X7, A0A2C9W5T4, A0A2C9WGP2
Mixed, incl. Dormancy/auxin associated protein, and Protein of unknown function, DUF573: A0A2C9UAH4, A0A2C9VHN3, A0A2C9W2N7, A0A2C9W3X7, A0A2C9WGP2
Mixed, incl. At3g27210-like, and Domain of unknown function DUF4220: A0A2C9U8G9, A0A2C9UGS3, A0A2C9V0T1, A0A2C9VHC0, A0A2C9VY43, A0A2C9VY89
Mixed, incl. WEB family, and SAM domain (Sterile alpha motif): A0A251LJT3, A0A2C9UJV8, A0A2C9VM84, A0A2C9VQN5, A0A2C9W2T6, A0A2C9WGH6, A0A2C9WLX3
Mixed, incl. PAN domain, and N-terminal C2 in EEIG1 and EHBP1 proteins: A0A2C9UHI9, A0A2C9UWV2, A0A2C9V3M8, A0A2C9VAT4, A0A2C9VMA4
Mixed, incl. Transmembrane protein At5g59350-like, and Protein of unknown function DUF1645, plant: A0A251JVS4, A0A2C9U8X3, A0A2C9UQJ9, A0A2C9UT99, A0A2C9UXR9, A0A2C9V057, A0A2C9VCY3, A0A2C9W0I8, A0A2C9W260, A0A2C9W6H2, A0A2C9WNY3
Mixed, incl. Transmembrane protein At5g59350-like, and ENT domain: A0A251JVS4, A0A2C9UXR9, A0A2C9V057, A0A2C9W0I8, A0A2C9W260, A0A2C9WNY3
Carbonic anhydrase, alpha-class, conserved site, and Defense response to nematode: A0A2C9U9F9, A0A2C9ULS6, A0A2C9V1H8, A0A2C9V2P5, A0A2C9VCL7
Mixed, incl. Regulation of cellular response to hypoxia, and Domain of unknown function DUF4408: A0A251K4M8, A0A2C9U8K6, A0A2C9UBA2, A0A2C9UEX2, A0A2C9W557
CO/COL/TOC1, conserved site, and Transcription factor AIB/MYC-like: A0A2C9U491, A0A2C9U634, A0A2C9U9U6, A0A2C9UAE2, A0A2C9UAZ8, A0A2C9UH77, A0A2C9UHH7, A0A2C9UMG9, A0A2C9UXJ8, A0A2C9V2K3, A0A2C9VC02, A0A2C9VF43, A0A2C9VKV1, A0A2C9VLJ0, A0A2C9VSI3, A0A2C9W2P0, A0A2C9W3Y4, A0A2C9W4I1, A0A2C9W4Y8, A0A2C9W9W2, A0A2C9WBW1, A0A2C9WJH0, A0A2C9WKN1, A0A2C9WPZ2
CO/COL/TOC1, conserved site, and Transcription factor AIB/MYC-like: A0A2C9U491, A0A2C9U634, A0A2C9UAZ8, A0A2C9UH77, A0A2C9UHH7, A0A2C9UMG9, A0A2C9UXJ8, A0A2C9V2K3, A0A2C9VC02, A0A2C9VF43, A0A2C9VKV1, A0A2C9VLJ0, A0A2C9VSI3, A0A2C9W2P0, A0A2C9W3Y4, A0A2C9W4Y8, A0A2C9WJH0, A0A2C9WPZ2
CO/COL/TOC1, conserved site, and Ninja family: A0A2C9U491, A0A2C9U634, A0A2C9UAZ8, A0A2C9UH77, A0A2C9UHH7, A0A2C9UMG9, A0A2C9V2K3, A0A2C9VC02, A0A2C9VF43, A0A2C9VKV1, A0A2C9VLJ0, A0A2C9W3Y4
Transport inhibitor response 1 domain, and CO/COL/TOC1, conserved site: A0A2C9U491, A0A2C9UMG9, A0A2C9V2K3, A0A2C9VC02, A0A2C9VKV1, A0A2C9VLJ0
Mixed, incl. Isocitrate lyase family, and 3-isopropylmalate dehydratase activity: A0A251JNS8, A0A2C9UF05, A0A2C9UR98, A0A2C9UUZ0, A0A2C9V0B8, A0A2C9V1M1, A0A2C9V2D2, A0A2C9VFG2, A0A2C9VIA8, A0A2C9VQD0, A0A2C9VUX0, A0A2C9VVB0, A0A2C9WES9, A0A2C9WHQ8
Mixed, incl. Uncharacterized protein At5g23160-like, and Protein NDR1-like: A0A2C9UF05, A0A2C9V0B8, A0A2C9VIA8, A0A2C9VQD0, A0A2C9VVB0, A0A2C9WHQ8
Isocitrate lyase family, and 3-isopropylmalate dehydratase activity: A0A251JNS8, A0A2C9UR98, A0A2C9V1M1, A0A2C9V2D2, A0A2C9VFG2, A0A2C9WES9
Mostly uncharacterized, incl. Circadian regulation of translation, and Growth-regulating factor: A0A251J1T4, A0A251LCR7, A0A2C9U204, A0A2C9U657, A0A2C9U9J2, A0A2C9U9R1, A0A2C9UBY7, A0A2C9UEG5, A0A2C9UIN4, A0A2C9UL16, A0A2C9UNH7, A0A2C9UQR0, A0A2C9UX05, A0A2C9UYQ9, A0A2C9UZ17, A0A2C9VCK2, A0A2C9VCQ0, A0A2C9VCT6, A0A2C9VCY5, A0A2C9VGK9, A0A2C9VGX8, A0A2C9VKP0, A0A2C9VQ78, A0A2C9VRA6, A0A2C9VSX4, A0A2C9VTY1, A0A2C9VW73, A0A2C9VZ35, A0A2C9W1G1, A0A2C9W1G4, A0A2C9W1K2, A0A2C9W501, A0A2C9W6U8, A0A2C9W897, A0A2C9W8S8, A0A2C9WAG4, A0A2C9WEG1, A0A2C9WEH8, A0A2C9WHK8, A0A2C9WLG2, A0A2C9WNJ9
Mostly uncharacterized, incl. Circadian regulation of translation, and Growth-regulating factor: A0A251J1T4, A0A251LCR7, A0A2C9U204, A0A2C9U657, A0A2C9U9J2, A0A2C9U9R1, A0A2C9UIN4, A0A2C9UX05, A0A2C9UYQ9, A0A2C9VCK2, A0A2C9VCQ0, A0A2C9VCT6, A0A2C9VCY5, A0A2C9VGK9, A0A2C9VGX8, A0A2C9VKP0, A0A2C9VQ78, A0A2C9VRA6, A0A2C9VTY1, A0A2C9VW73, A0A2C9VZ35, A0A2C9W1G1, A0A2C9W1G4, A0A2C9W1K2, A0A2C9W501, A0A2C9W6U8, A0A2C9W8S8, A0A2C9WAG4, A0A2C9WHK8, A0A2C9WLG2, A0A2C9WNJ9
Mixed, incl. FKBP-type peptidyl-prolyl cis-trans isomerase domain, and Protein of unknown function DUF3675: A0A251IQ51, A0A251J9E4, A0A251JD38, A0A251KTL6, A0A251LZ59, A0A2C9U0B1, A0A2C9U3X8, A0A2C9U6H4, A0A2C9U751, A0A2C9U7A6, A0A2C9U973, A0A2C9UF89, A0A2C9UIR4, A0A2C9ULM8, A0A2C9UMI0, A0A2C9UMQ9, A0A2C9UP74, A0A2C9UUZ7, A0A2C9V2X9, A0A2C9V4B2, A0A2C9V7W4, A0A2C9V8N4, A0A2C9VB24, A0A2C9VI57, A0A2C9VKQ7, A0A2C9VMZ4, A0A2C9VPV1, A0A2C9VS01, A0A2C9VS76, A0A2C9VVI1, PPIase, A0A2C9VX84, A0A2C9VZF9, A0A2C9W6H4, A0A2C9WBS4, A0A2C9WCV3, A0A2C9WL92, A0A2C9WND4, A0A2C9WQ01, A0A2C9WQM6, PAP26-1
Mixed, incl. SAGA-associated factor 73, and Growth-regulating factor: A0A251J1T4, A0A251LCR7, A0A2C9U9R1, A0A2C9UX05, A0A2C9VCQ0, A0A2C9VCT6, A0A2C9VCY5, A0A2C9VGK9, A0A2C9VKP0, A0A2C9VQ78, A0A2C9VTY1, A0A2C9VW73, A0A2C9VZ35, A0A2C9W6U8, A0A2C9W8S8, A0A2C9WAG4, A0A2C9WHK8, A0A2C9WLG2
Mixed, incl. COMM domain, and Proline-rich nuclear receptor coactivator motif: A0A2C9UX05, A0A2C9VCT6, A0A2C9VGK9, A0A2C9WAG4, A0A2C9WLG2
Mixed, incl. FKBP-type peptidyl-prolyl cis-trans isomerase domain, and Protein of unknown function DUF3675: A0A251IQ51, A0A251J9E4, A0A251JD38, A0A251KTL6, A0A2C9U0B1, A0A2C9U3X8, A0A2C9U973, A0A2C9UF89, A0A2C9UIR4, A0A2C9UMI0, A0A2C9UMQ9, A0A2C9UP74, A0A2C9V2X9, A0A2C9V4B2, A0A2C9V7W4, A0A2C9V8N4, A0A2C9VB24, A0A2C9VI57, A0A2C9VKQ7, A0A2C9VMZ4, A0A2C9VPV1, A0A2C9VVI1, PPIase, A0A2C9VX84, A0A2C9VZF9, A0A2C9W6H4, A0A2C9WBS4, A0A2C9WCV3, A0A2C9WL92, A0A2C9WND4, A0A2C9WQ01, A0A2C9WQM6, PAP26-1
Mixed, incl. Growth-regulating factor, and AtDRB-like, first double-stranded RNA binding domain, plant: A0A2C9U9R1, A0A2C9VCQ0, A0A2C9VCY5, A0A2C9VKP0, A0A2C9VQ78, A0A2C9VZ35, A0A2C9W6U8
Mixed, incl. Circadian regulation of translation, and ABA/WDS induced protein: A0A2C9U204, A0A2C9U657, A0A2C9U9J2, A0A2C9UIN4, A0A2C9UYQ9, A0A2C9VCK2, A0A2C9VGX8, A0A2C9VRA6, A0A2C9W1G1, A0A2C9W1K2
